Glyoxylate cycle in Tsukamurella spumae

Class: Carbohydrate metabolism. Proteins placed by automatic annotation (unreviewed entries).

Sub-pathway: (S)-malate from isocitrate
Step 2 of 2: malate synthase (EC 2.3.3.9). Genes: glcB (HF999_10085, A0A846WZM1)
  glyoxylate + acetyl-CoA + H2O = (S)-malate + CoA + H(+) [RHEA:18181]
